Fatty acid beta-oxidation in Dyadobacter jejuensis

Class: Lipid metabolism. Proteins placed by automatic annotation (unreviewed entries).

Member: 3-hydroxyacyl-CoA dehydrogenase (EC 1.1.1.35). Genes: CLV98_11141 (A0A316B1V5)
  a (3S)-3-hydroxyacyl-CoA + NAD(+) = a 3-oxoacyl-CoA + NADH + H(+) [RHEA:22432]
